Organism: Glycine max
Source: MapMan bin assignment (MapMan store resource 533)

Genes assigned to this bin (4):
- LOC100779991
- LOC100796687
- SNRK1 (SNF-1-like serine/threonine protein kinase)
- SNRK1.1 (sucrose non-fermenting-1 related protein kinase)

MapMan bin: Protein modification > phosphorylation > CAMK protein kinase superfamily > SNF1-related SnRK1 kinase complex > catalytic subunit alpha
Identifier: 18.4.5.1.1
Parent bin: Protein modification > phosphorylation > CAMK protein kinase superfamily > SNF1-related SnRK1 kinase complex
